Propanoate degradation in Amycolatopsis saalfeldensis

Class: Organic acid metabolism. Proteins placed by automatic annotation (unreviewed entries).

Member: aconitate hydratase (EC 4.2.1.3). Genes: SAMN04489732_102156 (A0A1H8SIL5)
  citrate = D-threo-isocitrate [RHEA:10336]
Member: 3-isopropylmalate dehydratase (EC 4.2.1.33). Genes: leuC (SAMN04489732_1583, A0A1H8YQY4)
  (2R,3S)-3-isopropylmalate = (2S)-2-isopropylmalate [RHEA:32287]
